A KEGG organism pathway
Organism: Galleria mellonella (greater wax moth) (Eukaryotes > Animals > Insects > Lepidoptera)
Projected from a reference pathway through KEGG orthologs, so not all of it need apply to this organism.
Only part of this genome's gene assignments is listed here.

Genes:
  Cdk7 (113510692): cyclin-dependent kinase 7 [K02202; EC 2.7.11.22, 2.7.11.23]
  TfIIA-S (113519740): transcription initiation factor TFIIA small subunit [K03123]
  TfIIB (113516644): transcription initiation factor TFIIB [K03124]
  Taf1 (113513642): transcription initiation factor TFIID subunit 1 [K03125; EC 2.3.1.48, 2.7.11.1]
  Taf12 (113519331): transcription initiation factor TFIID subunit 12 [K03126]
  Taf13 (113515517): transcription initiation factor TFIID subunit 13 [K03127]
  Taf2 (113517213): transcription initiation factor TFIID subunit 2 [K03128]
  Taf4 (113519479): transcription initiation factor TFIID subunit 4 [K03129]
  113523017: transcription initiation factor TFIID subunit 6 [K03131]
  128201876: transcription initiation factor TFIID subunit 7-like [K03132]
  113510119: transcription initiation factor TFIID subunit 10 [K03134]
  Taf11 (113516028): transcription initiation factor TFIID subunit 11 [K03135]
  TfIIEalpha (113511573): transcription initiation factor TFIIE subunit alpha [K03136]
  TfIIEbeta (113517708): transcription initiation factor TFIIE subunit beta [K03137]
  TfIIFalpha (113522985): transcription initiation factor TFIIF subunit alpha [K03138]
  Tfb1 (113522151): transcription initiation factor TFIIH subunit 1 [K03141]
  Ssl1 (128199993): transcription initiation factor TFIIH subunit 2 [K03142]
  Tfb4 (113514359): transcription initiation factor TFIIH subunit 3 [K03143]
  mrn (113515769): transcription initiation factor TFIIH subunit 4 [K03144]
  CycH (113522214): cyclin H [K06634]
  Mat1 (113509384): CDK-activating kinase assembly factor MAT1 [K10842]
  hay (113521315): DNA excision repair protein ERCC-3 [K10843; EC 5.6.2.4]
  Xpd (113510867): DNA excision repair protein ERCC-2 [K10844; EC 5.6.2.3]
  Tfb5 (113515967): TFIIH basal transcription factor complex TTD-A subunit [K10845]
  Taf8 (113512896): transcription initiation factor TFIID subunit 8 [K14649]
  Taf3 (113517710): transcription initiation factor TFIID subunit 3 [K14650]

This pathway is Basal transcription factors - Galleria mellonella (greater wax moth).
KEGG pathway gmw03022
Class: Genetic Information Processing > Transcription
